# Notch signaling pathway - Budorcas taxicolor (takin)
KEGG pathway btax04330
Organism: Budorcas taxicolor (takin) (Eukaryotes > Animals > Mammals > Artiodactyla)
Derived from the reference map by orthology, which does not show that the pathway is active here.
Class: Environmental Information Processing > Signal transduction

## Interactions and regulation (reference wiring, genes placed by orthology)
* Key: -> activation, -| inhibition, => induced expression, =| repressed expression, --- binding, -+- dissociation, ..> indirect effect, -/- lost interaction, ... state change.
* MFNG/RFNG/LFNG -> NOTCH1 group (NOTCH1, NOTCH2, NOTCH3, NOTCH4) (inhibition)
* NOTCH1 group -> DTX3 group (DTX3, DTX3L, DTX4, DTX1, DTX2)
* NOTCH1 group is linked to RBPJ/RBPJL/128060646 [RBPSUH] via Notch intracellular domain
* RBPJ/RBPJL/128060646 [RBPSUH] => HES1/HES5; PTCRA; HEYL/HEY2/HEY1; NRARP
* RBPJ/RBPJL/128060646 [RBPSUH] --- SNW1
* DLL1/DLL4/DLL3 -> NOTCH1 group
* JAG1/JAG2 -> NOTCH1 group (inhibition)
* ADAM17 -> NOTCH1 group
* NUMB/NUMBL -| NOTCH1 group
* ITCH -| NOTCH1 group (ubiquitination)
* the complex of APH1A/APH1B + PSEN1/PSEN2 + PSENEN + NCSTN -> NOTCH1 group
* the complex of CREBBP group (CREBBP, EP300, KAT2B, KAT2A) + MAML1/MAML2/MAML3 -> RBPJ/RBPJL/128060646 [RBPSUH]
* DVL3/DVL1/DVL2 -| NOTCH1 group
* SPEN -| RBPJ/RBPJL/128060646 [RBPSUH]
* the complex of HDAC2/HDAC1 + CTBP1/CTBP2/128044788 [CTBP] -| RBPJ/RBPJL/128060646 [RBPSUH]
* HES1 -| RBPJ/RBPJL/128060646 [RBPSUH]
* the complex of HDAC2/HDAC1 + TLE6 group (TLE6, TLE2, TLE4, TLE3, TLE7, 128052524 [GRO]) -| RBPJ/RBPJL/128060646 [RBPSUH]
* the complex of HDAC2/HDAC1 + CIRSR + NCOR2 -| RBPJ/RBPJL/128060646 [RBPSUH]
* NRARP -| RBPJ/RBPJL/128060646 [RBPSUH]
* ATXN1/ATXN1L/128055942 [ATXN1] -| RBPJ/RBPJL/128060646 [RBPSUH]

## Genes
* DVL3 (128045751): segment polarity protein dishevelled homolog DVL-3 [K02353]
* DVL1 (128061181): segment polarity protein dishevelled homolog DVL-1 isoform X1 [K02353]
* DVL2 (128064845): segment polarity protein dishevelled homolog DVL-2 [K02353]
* NOTCH1 (128056106): neurogenic locus notch homolog protein 1 isoform X1 [K02599]
* 128044788: LOW QUALITY PROTEIN: C-terminal-binding protein 2-like [K04496; EC 1.1.1.428]
* CTBP1 (128049442): C-terminal-binding protein 1 isoform X1 [K04496; EC 1.1.1.428]
* CTBP2 (128067691): C-terminal-binding protein 2 [K04496; EC 1.1.1.428]
* TLE6 (128050957): transducin-like enhancer protein 6 [K04497]
* TLE2 (128051489): transducin-like enhancer protein 2 isoform X1 [K04497]
* 128052524: transducin-like enhancer protein 1 isoform X1 [K04497]
* TLE4 (128052853): transducin-like enhancer protein 4 isoform X1 [K04497]
* TLE3 (128054305): transducin-like enhancer protein 3 isoform X1 [K04497]
* TLE7 (128064180): transducin-like enhancer protein 7 [K04497]
* CREBBP (128043638): CREB-binding protein isoform X1 [K04498; EC 2.3.1.48]
* EP300 (128047516): histone acetyltransferase p300 [K04498; EC 2.3.1.48]
* PSEN1 (128053976): presenilin-1 [K04505; EC 3.4.23.-]
* PSEN2 (128061239): presenilin-2 isoform X1 [K04522; EC 3.4.23.-]
* ITCH (128058832): E3 ubiquitin-protein ligase Itchy homolog isoform X1 [K05632; EC 2.3.2.26]
* MFNG (128047748): beta-1,3-N-acetylglucosaminyltransferase manic fringe [K05948; EC 2.4.1.222]
* RFNG (128064569): beta-1,3-N-acetylglucosaminyltransferase radical fringe isoform X1 [K05948; EC 2.4.1.222]
* LFNG (128070865): beta-1,3-N-acetylglucosaminyltransferase lunatic fringe [K05948; EC 2.4.1.222]
* DLL1 (128053129): delta [K06051]
* DLL4 (128054004): delta [K06051]
* DLL3 (128063808): delta [K06051]
* JAG1 (128058122): protein jagged-1 [K06052]
* RBPJ (128049400): recombining binding protein suppressor of hairless [K06053]
* RBPJL (128058092): recombining binding protein suppressor of hairless [K06053]
* 128060646: recombining binding protein suppressor of hairless [K06053]
* HES1 (128046848): transcription factor HES-1 [K06054]
* HES5 (128061839): hairy and enhancer of split 5 [K06055]
* PTCRA (128056813): pre T-cell antigen receptor alpha [K06056]
* NUMB (128053802): protein numb homolog isoform X1 [K06057]
* NUMBL (128063015): numb-like protein isoform X1 [K06057]
* DTX3 (128047299): probable E3 ubiquitin-protein ligase DTX3 [K06058; EC 2.3.2.27]
* DTX3L (128055635): E3 ubiquitin-protein ligase DTX3L [K06058; EC 2.3.2.27]
* DTX4 (128060683): E3 ubiquitin-protein ligase DTX4 [K06058; EC 2.3.2.27]
* DTX1 (128062240): E3 ubiquitin-protein ligase DTX1 [K06058; EC 2.3.2.27]
* DTX2 (128063587): probable E3 ubiquitin-protein ligase DTX2 isoform X1 [K06058; EC 2.3.2.27]
* ADAM17 (128055238): disintegrin and metalloproteinase domain-containing protein 17 [K06059; EC 3.4.24.86]
* MAML1 (128050575): mastermind [K06061]
* MAML2 (128060808): mastermind [K06061]
* MAML3 (128062394): mastermind [K06061]
* KAT2B (128044096): histone acetyltransferase KAT2B [K06062; EC 2.3.1.48]
* KAT2A (128064663): histone acetyltransferase KAT2A isoform X1 [K06062; EC 2.3.1.48]
* SNW1 (128054175): SNW domain-containing protein 1 isoform X1 [K06063]
* NCOR2 (128062300): nuclear receptor corepressor 2 isoform X1 [K06065]
* CIRSR (128071043): CBF1 interacting corepressor [K06066]
* HDAC2 (128053221): histone deacetylase 2 [K06067; EC 3.5.1.98]
* HDAC1 (128066557): histone deacetylase 1 [K06067; EC 3.5.1.98]
* PSENEN (128063591): presenilin enhancer 2 [K06170]
* NCSTN (128044516): nicastrin [K06171]
* APH1A (128044643): gamma-secretase subunit APH-1 [K06172]
* APH1B (128054320): gamma-secretase subunit APH-1 [K06172]
* HEYL (128044964): hairy and enhancer of split related with YRPW motif [K09091]
* HEY2 (128053202): hairy and enhancer of split related with YRPW motif [K09091]
* HEY1 (128059394): hairy and enhancer of split related with YRPW motif [K09091]
* NOTCH2 (128044377): Notch 2 [K20994]
* NOTCH3 (128051257): Notch 3 [K20995]
* NOTCH4 (128056977): Notch 4 [K20996]
* JAG2 (128066369): jagged-2 [K21635]
* ATXN1 (128055351): ataxin-1 [K23616]
* 128055942: ataxin-1 [K23616]
* ATXN1L (128063088): ataxin-1 [K23616]
* SPEN (128061233): msx2-interacting protein [K25100]
* NRARP (128056831): Notch-regulated ankyrin repeat-containing protein [K26480]
